Cytoskeleton organisation > microfilament network > myosin microfilament-based motor protein activities > class XI myosin
Lolium perenne, MapMan bin assignment (PLAZA 5.0)

Identifier: 20.2.4.1
Parent bin: Cytoskeleton organisation > microfilament network > myosin microfilament-based motor protein activities

Genes assigned to this bin (10):
V3.Lp_chr3_0G16166 V3.Lp_chr1_0G15616 V3.Lp_chr7_0.1G2360 V3.Lp_chr3_0G15818 V3.Lp_chr1_0G9008 V3.Lp_chr4_0G5490 V3.Lp_chr6_0G17530 V3.Lp_chr6_0G19538 V3.Lp_chr1_0G7196 V3.Lp_chr4_0G50
